TP53 regulates transcription of additional cell cycle genes whose exact role in the p53 pathway remain uncertain

Organism: Saccharomyces cerevisiae
Source: Reactome R-SCE-6804115

Inferred computationally, by protein orthology, from the curated human pathway; names of forms and residue numbers follow that pathway's proteins.

Part of: TP53 Regulates Transcription of Cell Cycle Genes

References, PMID: 16160013, 22252318, 16140933, 8944033, 20352051, 14968113, 23236473, 9712883, 11814693, 9671765, 19276069, 9184226, 18337750, 11896574, 17146433, 12897130, 20531387

Steps:

1. PLK3 phosphorylates CDC25C
Inputs: MIH1(1-473) + ATP
Outputs: ADP + phospho-MIH1(1-473) {O-phospho-L-serine at 191}
Takes place in: nucleoplasm
Catalysed by: PLK3 (CDC5), protein serine/threonine kinase activity (EC 2.7.11.-)
References, PMID: 14968113

Participating genes (2): CDC5, MIH1